A KEGG organism pathway
Organism: Sphingopyxis alaskensis (Prokaryotes > Bacteria > Alphaproteobacteria > Sphingopyxis)
Genes are placed on KEGG's reference pathway by orthology. The organism may not use every step.

Genes
  Sala_1486: DNA-directed RNA polymerase, beta subunit [K03043; EC 2.7.7.6]
  Sala_1485: DNA-directed RNA polymerase, subunit beta-prime [K03046; EC 2.7.7.6]
  Sala_0565: DNA-directed RNA polymerase, alpha subunit [K03040; EC 2.7.7.6]
  Sala_1602: DNA-directed RNA polymerase, omega subunit [K03060; EC 2.7.7.6]

Name of this pathway: RNA polymerase - Sphingopyxis alaskensis
KEGG pathway sal03020
Class: Genetic Information Processing > Transcription
